Organism: Actinomadura decatromicini. Proteins placed by automatic annotation (unreviewed entries).

Sub-pathway: isopentenyl diphosphate from 1-deoxy-D-xylulose 5-phosphate
Step 1 of 6: 1-deoxy-D-xylulose-5-phosphate reductoisomerase (EC 1.1.1.267). Genes: dxr (FXF68_21815, A0A5D3FKR9)
  2-C-methyl-D-erythritol 4-phosphate + NADP(+) = 1-deoxy-D-xylulose 5-phosphate + NADPH + H(+) [RHEA:13717]
Step 2 of 6: 2-C-methyl-D-erythritol 4-phosphate cytidylyltransferase (EC 2.7.7.60). Genes: ispD (FXF68_07520, A0A5D3FYU4)
  2-C-methyl-D-erythritol 4-phosphate + CTP + H(+) = 4-CDP-2-C-methyl-D-erythritol + diphosphate [RHEA:13429]
Step 3 of 6: 4-(cytidine 5'-diphospho)-2-C-methyl-D-erythritol kinase (EC 2.7.1.148). Genes: ispE (FXF68_16425, A0A5D3FN59)
  4-CDP-2-C-methyl-D-erythritol + ATP = 4-CDP-2-C-methyl-D-erythritol 2-phosphate + ADP + H(+) [RHEA:18437]
Step 4 of 6: 2-C-methyl-D-erythritol 2,4-cyclodiphosphate synthase (EC 4.6.1.12). Genes: ispF (FXF68_37360, A0A5D3F7C2)
  4-CDP-2-C-methyl-D-erythritol 2-phosphate = 2-C-methyl-D-erythritol 2,4-cyclic diphosphate + CMP [RHEA:23864]
Step 5 of 6: (E)-4-hydroxy-3-methylbut-2-enyl-diphosphate synthase (flavodoxin) (EC 1.17.7.3). Genes: ispG (FXF68_21805, A0A5D3FKL2)
  (2E)-4-hydroxy-3-methylbut-2-enyl diphosphate + oxidized [flavodoxin] + H2O + 2 H(+) = 2-C-methyl-D-erythritol 2,4-cyclic diphosphate + reduced [flavodoxin] [RHEA:43604]
Step 6 of 6: 4-hydroxy-3-methylbut-2-enyl diphosphate reductase (EC 1.17.7.4). Genes: ispH (FXF68_15875, A0A5D3FNN8)
  dimethylallyl diphosphate + 2 oxidized [2Fe-2S]-[ferredoxin] + H2O = (2E)-4-hydroxy-3-methylbut-2-enyl diphosphate + 2 reduced [2Fe-2S]-[ferredoxin] + 2 H(+) [RHEA:24825]
  isopentenyl diphosphate + 2 oxidized [2Fe-2S]-[ferredoxin] + H2O = (2E)-4-hydroxy-3-methylbut-2-enyl diphosphate + 2 reduced [2Fe-2S]-[ferredoxin] + 2 H(+) [RHEA:24488]

Pathway: isopentenyl diphosphate biosynthesis via DXP pathway (isoprenoid biosynthesis) in Actinomadura decatromicini.
